Menaquinone biosynthesis in Candidatus Mycosynbacter amalyticus

Genome GCF_025273655.1 (Other_Bacteria); 1 of 12 orthologous groups present.

- MenH, 2-succinyl-6-hydroxy-2,4-cyclohexadiene-1-carboxylate synthase (COG0596; EC 4.2.99.20): GII36_RS00300 (WP_260763547.1, 278 aa), GII36_RS02065 (WP_260764085.1, 272 aa), GII36_RS02420 (WP_260764197.1, 259 aa), GII36_RS03010 (WP_260762292.1, 277 aa), GII36_RS03460 (WP_260762493.1, 298 aa), GII36_RS04525 (WP_260762920.1, 290 aa)
Not found in this genome: MenF (COG1169), MenD (COG1165), MenC (COG1441), MenE/FadK (COG0318), MenB (COG0447), FadM (COG0824), MenA (COG1575), MqnA (COG1427), Add (COG1816), MtnN (COG0775), MqnD (COG2107)
